Organism: Ostreococcus tauri. Proteins placed by automatic annotation (unreviewed entries).

Sub-pathway: L-homocysteine from S-adenosyl-L-homocysteine
Step 1 of 1: adenosylhomocysteinase (EC 3.13.2.1). Genes: OT_ostta09g02610 (A0A090N417)
  S-adenosyl-L-homocysteine + H2O = L-homocysteine + adenosine [RHEA:21708]

Pathway: L-homocysteine biosynthesis (amino-acid biosynthesis) in Ostreococcus tauri.
